Choline O-acetyltransferase (Chat, UniProt Q64342)

Organism: Rattus norvegicus
EC: 2.3.1.6

Function:
Catalyzes the reversible synthesis of acetylcholine (ACh) from acetyl CoA and choline at cholinergic synapses.

Reactions catalysed:
Choline => Acetylcholine